Polypeptide chain elongation in Ophiocordyceps polyrhachis-furcata BCC 54312

Class: Protein biosynthesis. Proteins placed by automatic annotation (unreviewed entries).

Member. Genes: L249_4963 (A0A367L3B3)
  ATP + H2O = ADP + phosphate + H(+) [RHEA:13065]
Other members. Genes: MEF1 (L249_4616, A0A367LC08)
